Organism: Gossypium hirsutum
Source: MapMan bin assignment (PLAZA 5.0)

Subgroup 1 (8):
Gohir.A05G054200, Gohir.A06G185800, Gohir.A07G027800, Gohir.A10G074400, Gohir.D05G056800, Gohir.D06G192400, Gohir.D07G031900, Gohir.D10G076900

Subgroup 2 (6):
Gohir.A11G084300, Gohir.D08G196000, Gohir.D11G088400, Gohir.D12G106400, Gohir.A08G177600, Gohir.A12G103150

Subgroup 3 (9):
Gohir.D12G026900, Gohir.D12G058300, Gohir.A01G108800, Gohir.D05G257000, Gohir.A12G058400, Gohir.A05G255500, Gohir.D03G005200, Gohir.D01G095200, Gohir.A02G174700

Subgroup 4 (1):
Gohir.A02G115700

Subgroup 5 (8):
Gohir.D11G280550, Gohir.A11G270400, Gohir.D10G173400, Gohir.D01G023499, Gohir.D02G056200, Gohir.A01G033100, Gohir.A10G167300, Gohir.A02G051300

MapMan bin: Lipid metabolism > lipid degradation > phospholipase activities > phospholipase D activities
Identifier: 5.7.2.4
Parent bin: Lipid metabolism > lipid degradation > phospholipase activities
Child terms with annotated genes: Lipid metabolism > lipid degradation > phospholipase activities > phospholipase D activities > phospholipase D (PLD-alpha) (8); Lipid metabolism > lipid degradation > phospholipase activities > phospholipase D activities > phospholipase D (PLD-beta/gamma) (6); Lipid metabolism > lipid degradation > phospholipase activities > phospholipase D activities > phospholipase D (PLD-delta) (9); Lipid metabolism > lipid degradation > phospholipase activities > phospholipase D activities > phospholipase D (PLD-epsilon) (1); Lipid metabolism > lipid degradation > phospholipase activities > phospholipase D activities > phospholipase D (PLD-zeta) (8)
